Organism: Pollutimonas thiosulfatoxidans. Proteins placed by automatic annotation (unreviewed entries).

Member: enoyl-[acyl-carrier-protein] reductase (NADH) (EC 1.3.1.9). Genes: CKA81_10600 (A0A410GD46)
  a 2,3-saturated acyl-[ACP] + NAD(+) = a (2E)-enoyl-[ACP] + NADH + H(+) [RHEA:10240]
Member: beta-ketoacyl-[acyl-carrier-protein] synthase III (EC 2.3.1.180). Genes: fabH (CKA81_02340, A0A410G936)
  malonyl-[ACP] + acetyl-CoA + H(+) = 3-oxobutanoyl-[ACP] + CO2 + CoA [RHEA:12080]
Member: 3-oxoacyl-[acyl-carrier-protein] reductase (EC 1.1.1.100). Genes: fabG (CKA81_02350, A0A410G923)
  a (3R)-hydroxyacyl-[ACP] + NADP(+) = a 3-oxoacyl-[ACP] + NADPH + H(+) [RHEA:17397]
Member: beta-ketoacyl-[acyl-carrier-protein] synthase I (EC 2.3.1.41); beta-ketoacyl-[acyl-carrier-protein] synthase II (EC 2.3.1.179). Genes: fabF (CKA81_02360, A0A410G921)
  a fatty acyl-[ACP] + malonyl-[ACP] + H(+) = a 3-oxoacyl-[ACP] + holo-[ACP] + CO2 [RHEA:22836]
  (9Z)-hexadecenoyl-[ACP] + malonyl-[ACP] + H(+) = 3-oxo-(11Z)-octadecenoyl-[ACP] + holo-[ACP] + CO2 [RHEA:55040]
Other members. Genes: acpP (CKA81_02355, A0A410G928), accB (CKA81_10900, A0A410GDB6)

Pathway: fatty acid biosynthesis (lipid metabolism) in Pollutimonas thiosulfatoxidans.
